Organism: Chitinophaga silvisoli. Proteins placed by automatic annotation (unreviewed entries).

Member: 3-deoxy-8-phosphooctulonate synthase (EC 2.5.1.55). Genes: DXN04_02895 (A0A3E1P8W0)
  D-arabinose 5-phosphate + phosphoenolpyruvate + H2O = 3-deoxy-alpha-D-manno-2-octulosonate-8-phosphate + phosphate [RHEA:14053]

Pathway: lipopolysaccharide biosynthesis (bacterial outer membrane biogenesis) in Chitinophaga silvisoli.
